Organism: Lampropedia puyangensis. Proteins placed by automatic annotation (unreviewed entries).

Sub-pathway: (S)-malate from isocitrate
Step 2 of 2: malate synthase (EC 2.3.3.9). Genes: glcB (E9531_03135, A0A4S8FC19)
  glyoxylate + acetyl-CoA + H2O = (S)-malate + CoA + H(+) [RHEA:18181]

Pathway: glyoxylate cycle (carbohydrate metabolism) in Lampropedia puyangensis.
